Pathway: Homologous recombination - Brevibacillus choshinensis
KEGG pathway bchs03440
Organism: Brevibacillus choshinensis (Prokaryotes > Bacteria > Bacilli > Brevibacillus)
The steps and any description are KEGG's general ones. This genome's genes are matched to them by orthology.
Only part of this genome's gene assignments is listed here.
Class: Genetic Information Processing > Replication and repair

[Genes]
  pnp (JNE38_17660): polyribonucleotide nucleotidyltransferase [K00962; EC 2.7.7.8]
  ruvC (JNE38_10025): crossover junction endodeoxyribonuclease RuvC [K01159; EC 3.1.21.10]
  dnaB (JNE38_05310): replicative DNA helicase [K02314; EC 5.6.2.3]
  dnaB (JNE38_30335): replicative DNA helicase [K02314; EC 5.6.2.3]
  JNE38_10890: DNA primase [K02316; EC 2.7.7.101]
  polA (JNE38_07480): DNA polymerase I [K02335; EC 2.7.7.7]
  JNE38_07330: DNA polymerase III subunit alpha [K02337; EC 2.7.7.7]
  dnaN (JNE38_00010): DNA polymerase III subunit beta [K02338; EC 2.7.7.7]
  holA (JNE38_10600): DNA polymerase III subunit delta [K02340; EC 2.7.7.7]
  holB (JNE38_00610): DNA polymerase III subunit delta' [K02341; EC 2.7.7.7]
  JNE38_04355: 3'-5' exonuclease [K02342; EC 2.7.7.7]
  dnaX (JNE38_00540): DNA polymerase III subunit gamma/tau [K02343; EC 2.7.7.7]
  ssb (JNE38_30360): single-stranded DNA-binding protein [K03111]
  JNE38_19285: DNA topoisomerase III [K03169; EC 5.6.2.1]
  JNE38_30220: DNA topoisomerase III [K03169; EC 5.6.2.1]
  JNE38_26975: SMC family ATPase [K03546]
  JNE38_26980: exonuclease SbcCD subunit D [K03547]
  ruvA (JNE38_10030): Holliday junction branch migration protein RuvA [K03550]
  ruvB (JNE38_10035): Holliday junction branch migration DNA helicase RuvB [K03551; EC 5.6.2.4]
  recA (JNE38_17510): recombinase RecA [K03553]
  JNE38_17505: RecX family transcriptional regulator [K03565]
  recO (JNE38_10865): DNA repair protein RecO [K03584]
  recF (JNE38_00020): DNA replication/repair protein RecF [K03629]
  recN (JNE38_12170): DNA repair protein RecN [K03631]
  JNE38_12555: RecQ family ATP-dependent DNA helicase [K03654; EC 5.6.2.4]
  recQ (JNE38_29765): DNA helicase RecQ [K03654; EC 5.6.2.4]
  JNE38_18005: ATP-binding protein [K03655; EC 5.6.2.4]
  recG (JNE38_18775): ATP-dependent DNA helicase RecG [K03655; EC 5.6.2.4]
  pcrA (JNE38_03595): DNA helicase PcrA [K03657; EC 5.6.2.4]
  JNE38_06200: UvrD-helicase domain-containing protein [K03657; EC 5.6.2.4]
  JNE38_17285: UvrD-helicase domain-containing protein [K03657; EC 5.6.2.4]
  JNE38_20920: ATP-dependent helicase [K03657; EC 5.6.2.4]
  JNE38_17720: PolC-type DNA polymerase III [K03763; EC 2.7.7.7]
  priA (JNE38_18895): primosomal protein N' [K04066; EC 5.6.2.4]
  recR (JNE38_00550): recombination protein RecR [K06187]
  recJ (JNE38_10100): single-stranded-DNA-specific exonuclease RecJ [K07462; EC 3.1.-.-]
  dnaI (JNE38_07520): primosomal protein DnaI [K11144]
  JNE38_20160: UvrD-helicase domain-containing protein [K16898; EC 5.6.2.4, 3.1.-.-]
  addA (JNE38_26965): helicase-exonuclease AddAB subunit AddA [K16898; EC 5.6.2.4, 3.1.-.-]
  JNE38_20165: PD-(D/E)XK nuclease family protein [K16899; EC 5.6.2.4, 3.1.-.-]
  addB (JNE38_26970): helicase-exonuclease AddAB subunit AddB [K16899; EC 5.6.2.4, 3.1.-.-]
